L-cysteine degradation IV

Organism: Oryza punctata
Source: OpunctataCyc enzyme list, placed on PMN pathways by enzyme name (computationally predicted pathway/genome database)

Identifier: PWY-8452
Pathway class: L-cysteine Degradation
Evidence in the reference record: experimental

Steps:
1. L-cysteine + an unsulfurated [sulfur carrier] => L-alanine + a sulfurated [sulfur carrier] (EC 2.8.1.7; RXN-12588)
   enzyme: cysteine desulfurase, encoded by OPUNC01G29470, OPUNC09G05580, OPUNC11G06360, OPUNC03G05250, OPUNC12G05110, OPUNC12G05140, OPUNC12G08070

Genes (7): OPUNC01G29470, OPUNC09G05580, OPUNC11G06360, OPUNC03G05250, OPUNC12G05110, OPUNC12G05140, OPUNC12G08070
